Organism: Lotus japonicus
Source: MapMan bin assignment (PLAZA 5.0)

Genes assigned to this bin (1):
- LjContig00141g0020287

MapMan bin: Protein biosynthesis > mRNA quality control > NGD No-Go Decay > Ribosome-associated Quality Control (RQC) complex > E3 ubiquitin ligase component LTN1
Identifier: 17.3.3.2.1
Parent bin: Protein biosynthesis > mRNA quality control > NGD No-Go Decay > Ribosome-associated Quality Control (RQC) complex
